A KEGG organism pathway
Organism: Ptychodera flava (Eukaryotes > Animals > other Deuterostomes > Hemichordates)
Projected from a reference pathway through KEGG orthologs, so not all of it need apply to this organism.

Genes
139114026: N-glycosylase/DNA lyase-like [K03660; EC 3.2.2.-, 4.2.99.18]
139121882: endonuclease 8-like 1 [K10567; EC 3.2.2.-, 4.2.99.18]
139135879: LOW QUALITY PROTEIN: endonuclease 8-like 2 [K10568; EC 3.2.2.-, 4.2.99.18]
139130788: endonuclease 8-like 3 [K10569; EC 3.2.2.-, 4.2.99.18]
139120363: uracil-DNA glycosylase-like isoform X1 [K03648; EC 3.2.2.27]
139128227: uracil-DNA glycosylase-like [K03648; EC 3.2.2.27]
139140069: LOW QUALITY PROTEIN: uracil-DNA glycosylase-like [K03648; EC 3.2.2.27]
139151429: uracil-DNA glycosylase-like [K03648; EC 3.2.2.27]
139116739: single-strand selective monofunctional uracil DNA glycosylase-like [K10800; EC 3.2.2.-]
139139163: adenine DNA glycosylase-like [K03575; EC 3.2.2.31]
139152042: DNA-3-methyladenine glycosylase-like [K03652; EC 3.2.2.21]
139134638: G/T mismatch-specific thymine DNA glycosylase-like [K20813; EC 3.2.2.29]
139150329: exodeoxyribonuclease-like [K10771; EC 3.1.11.2]
139139378: bifunctional polynucleotide phosphatase/kinase-like [K08073; EC 3.1.3.32, 2.7.1.78]
139147461: bifunctional polynucleotide phosphatase/kinase-like [K08073; EC 3.1.3.32, 2.7.1.78]
139123056: DNA polymerase beta-like [K02330; EC 2.7.7.7, 4.2.99.-]
139120387: DNA polymerase lambda-like [K03512; EC 2.7.7.7, 4.2.99.-]
139131848: high mobility group protein B2-like [K10802]
139148837: poly [ADP-ribose] polymerase 1-like [K24070; EC 2.4.2.30]
139150256: poly [ADP-ribose] polymerase 1-like [K24070; EC 2.4.2.30]
139147960: LOW QUALITY PROTEIN: poly [ADP-ribose] polymerase 2-like [K28005; EC 2.4.2.30]
139135647: protein mono-ADP-ribosyltransferase PARP3-like [K10798; EC 2.4.2.-]
139142971: protein mono-ADP-ribosyltransferase PARP4-like [K10798; EC 2.4.2.-]
139123247: poly(ADP-ribose) glycohydrolase-like isoform X1 [K07759; EC 3.2.1.143]
139119788: ADP-ribosylhydrolase ARH3-like [K11687; EC 3.2.1.143]
139119036: aprataxin-like isoform X1 [K10863; EC 3.6.1.70, 3.6.1.71, 3.6.1.72]
139116309: DNA repair protein XRCC1-like isoform X1 [K10803]
139121065: DNA polymerase subunit gamma-1-like [K02332; EC 2.7.7.7]
139151899: DNA polymerase subunit gamma-2, mitochondrial-like [K02333]
139151905: DNA polymerase subunit gamma-2, mitochondrial-like [K02333]
139136888: LOW QUALITY PROTEIN: DNA ligase 3-like [K10776; EC 6.5.1.1]
139132158: LOW QUALITY PROTEIN: DNA polymerase delta catalytic subunit-like [K02327; EC 2.7.7.7]
139151891: DNA polymerase delta subunit 2-like isoform X1 [K02328]
139118533: DNA polymerase delta subunit 3-like [K03504]
139126270: DNA polymerase epsilon catalytic subunit A-like isoform X1 [K02324; EC 2.7.7.7]
139143644: DNA polymerase epsilon subunit 2-like [K02325; EC 2.7.7.7]
139114582: DNA polymerase epsilon subunit 3-like [K02326; EC 2.7.7.7]
139138654: DNA polymerase epsilon subunit 4-like [K03506; EC 2.7.7.7]
139122593: uncharacterized protein [K04802]
139115339: replication factor C subunit 1-like isoform X1 [K10754]
139118834: replication factor C subunit 4-like [K10755]
139145901: replication factor C subunit 2-like [K10755]
139145937: replication factor C subunit 2-like [K10755]
139131325: replication factor C subunit 3-like [K10756]
139145833: replication factor C subunit 5-like isoform X1 [K10756]
139147985: LOW QUALITY PROTEIN: flap endonuclease 1-like [K04799; EC 3.1.-.-]
139148010: flap endonuclease 1-like [K04799; EC 3.1.-.-]
139151915: DNA ligase 1-like isoform X1 [K10747; EC 6.5.1.1, 6.5.1.6, 6.5.1.7]
139145043
139151181

This pathway is Base excision repair - Ptychodera flava.
KEGG pathway pfll03410
Class: Genetic Information Processing > Replication and repair
